Organism: Enterococcus columbae DSM 7374 = ATCC 51263. Proteins placed by automatic annotation (unreviewed entries).

Sub-pathway: L-leucine from 3-methyl-2-oxobutanoate
Step 1 of 4: 2-isopropylmalate synthase (EC 2.3.3.13). Genes: leuA (I568_01807, S0KLF5)
  3-methyl-2-oxobutanoate + acetyl-CoA + H2O = (2S)-2-isopropylmalate + CoA + H(+) [RHEA:21524]
Step 2 of 4: 3-isopropylmalate dehydratase (EC 4.2.1.33). Genes: leuD (I568_01804, S1MUW2), leuC (I568_01805, S1N4S6)
  (2R,3S)-3-isopropylmalate = (2S)-2-isopropylmalate [RHEA:32287]
Step 3 of 4: 3-isopropylmalate dehydrogenase (EC 1.1.1.85). Genes: leuB (I568_01806, S0KAF2)
  (2R,3S)-3-isopropylmalate + NAD(+) = 4-methyl-2-oxopentanoate + CO2 + NADH [RHEA:32271]
Step 4 of 4: branched-chain-amino-acid transaminase (EC 2.6.1.42). Genes: I568_01847 (S1NIM6)
  L-leucine + 2-oxoglutarate = 4-methyl-2-oxopentanoate + L-glutamate [RHEA:18321]
  L-valine + 2-oxoglutarate = 3-methyl-2-oxobutanoate + L-glutamate [RHEA:24813]
  L-isoleucine + 2-oxoglutarate = (S)-3-methyl-2-oxopentanoate + L-glutamate [RHEA:24801]

Pathway: L-leucine biosynthesis (amino-acid biosynthesis) in Enterococcus columbae DSM 7374 = ATCC 51263.
